A KEGG organism pathway
Organism: Thalassovita mediterranea (Prokaryotes > Bacteria > Alphaproteobacteria > Thalassovita)
The steps and any description are KEGG's general ones. This genome's genes are matched to them by orthology.

Genes:
- recJ (KUV46_13780): single-stranded-DNA-specific exonuclease RecJ [K07462; EC 3.1.-.-]
- ssb (KUV46_11850): single-stranded DNA-binding protein [K03111]
- recF (KUV46_03725): DNA replication/repair protein RecF [K03629]
- recO (KUV46_12695): DNA repair protein RecO [K03584]
- recR (KUV46_08420): recombination mediator RecR [K06187]
- recA (KUV46_02335): recombinase RecA [K03553]
- polA (KUV46_01485): DNA polymerase I [K02335; EC 2.7.7.7]
- ruvA (KUV46_06110): Holliday junction branch migration protein RuvA [K03550]
- ruvB (KUV46_06105): Holliday junction branch migration DNA helicase RuvB [K03551; EC 5.6.2.4]
- ruvC (KUV46_06115): crossover junction endodeoxyribonuclease RuvC [K01159; EC 3.1.21.10]
- recG (KUV46_13040): ATP-dependent DNA helicase RecG [K03655; EC 5.6.2.4]
- dnaE (KUV46_13610): DNA polymerase III subunit alpha [K02337; EC 2.7.7.7]
- dnaN (KUV46_03715): DNA polymerase III subunit beta [K02338; EC 2.7.7.7]
- KUV46_08410: DNA polymerase III subunit gamma/tau [K02343; EC 2.7.7.7]
- holA (KUV46_05850): DNA polymerase III subunit delta [K02340; EC 2.7.7.7]
- KUV46_12955: hypothetical protein [K02341; EC 2.7.7.7]
- dnaQ (KUV46_05785): DNA polymerase III subunit epsilon [K02342; EC 2.7.7.7]
- KUV46_14525: DNA polymerase III subunit chi [K02339; EC 2.7.7.7]
- KUV46_06465: primosomal protein N' [K04066; EC 5.6.2.4]

This pathway is Homologous recombination - Thalassovita mediterranea.
KEGG pathway tmd03440
Class: Genetic Information Processing > Replication and repair

Homologous recombination (HR) is essential for the accurate repair of DNA double-strand breaks (DSBs), potentially lethal lesions. HR takes place in the late S-G2 phase of the cell cycle and involves the generation of a single-stranded region of DNA, followed by strand invasion, formation of a Holliday junction, DNA synthesis using the intact strand as a template, branch migration and resolution. It is investigated that RecA/Rad51 family proteins play a central role. The breast cancer susceptibility protein Brca2 and the RecQ helicase BLM (Bloom syndrome mutated) are tumor suppressors that maintain genome integrity, at least in part, through HR.
